Phosphatidylethanolamine biosynthesis in Halotalea alkalilenta

Class: Phospholipid metabolism. Proteins placed by automatic annotation (unreviewed entries).

Sub-pathway: phosphatidylethanolamine from CDP-diacylglycerol
Step 2 of 2: phosphatidylserine decarboxylase (EC 4.1.1.65). Genes: psd (A5892_07595, A0A172YE27)
  a 1,2-diacyl-sn-glycero-3-phospho-L-serine + H(+) = a 1,2-diacyl-sn-glycero-3-phosphoethanolamine + CO2 [RHEA:20828]
